Organism: Oryza sativa ssp. japonica
Source: MapMan bin assignment (PLAZA 5.0)

1-aminocyclopropane-1-carboxylate (ACC) synthase (4):
ACS1, LOC107275928, LOC4327307, LOC4336750

1-aminocyclopropane-1-carboxylate (ACC) oxidase (6):
LOC4324194 LOC4330873 LOC4337818 LOC4347224 LOC4347225 LOC4349970

Regulatory substrate adaptor of CUL3-BTB E3 ubiquitin ligase (3):
LOC4332527, LOC4350798, LOC4342548

MapMan bin: Phytohormone action > ethylene > biosynthesis
Identifier: 11.5.1
Parent bin: Phytohormone action > ethylene
Child terms with annotated genes: Phytohormone action > ethylene > biosynthesis > 1-aminocyclopropane-1-carboxylate (ACC) synthase (4); Phytohormone action > ethylene > biosynthesis > 1-aminocyclopropane-1-carboxylate (ACC) oxidase (6); Phytohormone action > ethylene > biosynthesis > regulatory substrate adaptor of CUL3-BTB E3 ubiquitin ligase (ETO) (3)
